EMBL GEMs Paenibacillus herberti R33: Transport, Inner Membrane
Organism: Paenibacillus herberti R33
90 reactions and 45 genes.
The model file names no subsystems; reactions are grouped by the subsystem or pathway that their identifiers have in BiGG, VMH, KEGG or MetaCyc, so a group may be only a fragment of its pathway.

1. 1,2 diacylglycerol transport via flipping (periplasm to cytoplasm, n-C12:0) (12DGR120tipp)
   1,2-Diacyl-sn-glycerol (didodecanoyl, n-C12:0) [periplasm] => 1,2-Diacyl-sn-glycerol (didodecanoyl, n-C12:0) [cytosol]

2. 1,2 diacylglycerol transport via flipping (periplasm to cytoplasm, n-C14:1) (12DGR141tipp)
   1,2-Diacyl-sn-glycerol (ditetradec-7-enoyl, n-C14:1) [periplasm] => 1,2-Diacyl-sn-glycerol (ditetradec-7-enoyl, n-C14:1) [cytosol]

3. 1,2 diacylglycerol transport via flipping (periplasm to cytoplasm, n-C18:1) (12DGR181tipp)
   1,2-Diacyl-sn-glycerol (dioctadec-11-enoyl, n-C18:1) [periplasm] => 1,2-Diacyl-sn-glycerol (dioctadec-11-enoyl, n-C18:1) [cytosol]

4. 2-Acyl-sn-glycero-3-phosphatidate (n-C14:1) transporter via facilitated diffusion (periplasm) (2AGPA141tipp)
   2-tetradec-7-enoyl-sn-glycerol 3-phosphate [periplasm] => 2-tetradec-7-enoyl-sn-glycerol 3-phosphate [cytosol]

5. 2-Acyl-sn-glycero-3-phosphoethanolamine (n-C12:0) transporter via facilitated diffusion (periplasm) (2AGPE120tipp)
   2-Acyl-sn-glycero-3-phosphoethanolamine (n-C12:0) [periplasm] => 2-Acyl-sn-glycero-3-phosphoethanolamine (n-C12:0) [cytosol]

6. 2-Acyl-sn-glycero-3-phosphoethanolamine (n-C14:0) transporter via facilitated diffusion (periplasm) (2AGPE140tipp)
   2-Acyl-sn-glycero-3-phosphoethanolamine (n-C14:0) [periplasm] => 2-Acyl-sn-glycero-3-phosphoethanolamine (n-C14:0) [cytosol]

7. 2-Acyl-sn-glycero-3-phosphoethanolamine (n-C16:0) transporter via facilitated diffusion (periplasm) (2AGPE160tipp)
   2-Acyl-sn-glycero-3-phosphoethanolamine (n-C16:0) [periplasm] => 2-Acyl-sn-glycero-3-phosphoethanolamine (n-C16:0) [cytosol]

8. 2-Acyl-sn-glycero-3-phosphoethanolamine (n-C18:0) transporter via facilitated diffusion (periplasm) (2AGPE180tipp)
   2-Acyl-sn-glycero-3-phosphoethanolamine (n-C18:0) [periplasm] => 2-Acyl-sn-glycero-3-phosphoethanolamine (n-C18:0) [cytosol]

9. 2-Acyl-sn-glycero-3-phosphoethanolamine (n-C18:1) transporter via facilitated diffusion (periplasm) (2AGPE181tipp)
   2-Acyl-sn-glycero-3-phosphoethanolamine (n-C18:1) [periplasm] => 2-Acyl-sn-glycero-3-phosphoethanolamine (n-C18:1) [cytosol]

10. 2-Acyl-sn-glycero-3-phosphoglycerol (n-C12:0) transporter via facilitated diffusion (periplasm) (2AGPG120tipp)
   2-Acyl-sn-glycero-3-phosphoglycerol (n-C12:0) [periplasm] => 2-Acyl-sn-glycero-3-phosphoglycerol (n-C12:0) [cytosol]

11. 2-Acyl-sn-glycero-3-phosphoglycerol (n-C14:0) transporter via facilitated diffusion (periplasm) (2AGPG140tipp)
   2-Acyl-sn-glycero-3-phosphoglycerol (n-C14:0) [periplasm] => 2-Acyl-sn-glycero-3-phosphoglycerol (n-C14:0) [cytosol]

12. 2-Acyl-sn-glycero-3-phosphoglycerol (n-C16:0) transporter via facilitated diffusion (periplasm) (2AGPG160tipp)
   2-Acyl-sn-glycero-3-phosphoglycerol (n-C16:0) [periplasm] => 2-Acyl-sn-glycero-3-phosphoglycerol (n-C16:0) [cytosol]

13. 2-Acyl-sn-glycero-3-phosphoglycerol (n-C16:1) transporter via facilitated diffusion (periplasm) (2AGPG161tipp)
   2-Acyl-sn-glycero-3-phosphoglycerol (n-C16:1) [periplasm] => 2-Acyl-sn-glycero-3-phosphoglycerol (n-C16:1) [cytosol]

14. 2-Acyl-sn-glycero-3-phosphoglycerol (n-C18:1) transporter via facilitated diffusion (periplasm) (2AGPG181tipp)
   2-Acyl-sn-glycero-3-phosphoglycerol (n-C18:1) [periplasm] => 2-Acyl-sn-glycero-3-phosphoglycerol (n-C18:1) [cytosol]

15. 2DHGLCNkt tpp (2DHGLCNkt_tpp)
   H+ [periplasm] + 2-Dehydro-D-gluconate [periplasm] => H+ [cytosol] + 2-Dehydro-D-gluconate [cytosol]

16. 3OXOADPt LPAREN pp RPAREN (3OXOADPt_pp)
   H+ [periplasm] + 3-Oxoadipate [periplasm] <=> H+ [cytosol] + 3-Oxoadipate [cytosol]

17. 4-hydroxybenzoaldehyde transport in via proton symport  (periplasm) (4HBALDt2pp)
   H+ [periplasm] + 4-Hydroxybenzaldehyde [periplasm] => H+ [cytosol] + 4-Hydroxybenzaldehyde [cytosol]

18. 4 hydroxyphenylacetate transport in via proton symport periplasm (4HOXPACt2pp)
   H+ [periplasm] + 4-Hydroxyphenylacetate [periplasm] => H+ [cytosol] + 4-Hydroxyphenylacetate [cytosol]
   Genes: WP_089525613.1

19. 4-aminobutyrate transport in via proton symport (periplasm) (ABUTt2pp)
   4-Aminobutanoate [periplasm] + H+ [periplasm] => 4-Aminobutanoate [cytosol] + H+ [cytosol]
   Genes: WP_089524711.1

20. N-Acetyl-D-glucosamine transport via PEP:Pyr PTS  (periplasm) (ACGAptspp)
   Phosphoenolpyruvate [cytosol] + N-Acetyl-D-glucosamine [periplasm] => N-Acetyl-D-glucosamine 6-phosphate [cytosol] + Pyruvate [cytosol]
   Genes: (WP_089525066.1 and WP_089525554.1) or (WP_089522902.1 and WP_089525065.1 and WP_089525554.1) or (WP_089522902.1 and WP_089525065.1 and WP_089525066.1 and WP_089525554.1)

21. Adenine transport via proton symport (reversible) (periplasm) (ADEt2rpp)
   Adenine [periplasm] + H+ [periplasm] <=> Adenine [cytosol] + H+ [cytosol]
   Genes: WP_089524804.1

22. D-alanyl-D-alanine (DalaDala) transport via ABC system (periplasm) (ALAALAabcpp)
   ATP [cytosol] + H2O [cytosol] + D-Alanyl-D-alanine [periplasm] => ADP [cytosol] + D-Alanyl-D-alanine [cytosol] + H+ [cytosol] + Phosphate [cytosol]
   Genes: (WP_089526296.1 and WP_089526297.1 and WP_089526542.1 and WP_089526543.1 and WP_089526544.1) or (WP_089526297.1 and WP_089526542.1 and WP_089526543.1 and WP_089526544.1 and WP_089526854.1)

23. L-arabinose transport via proton antiport (periplasm) (ARBt3ipp)
   L-Arabinose [cytosol] + H+ [periplasm] => H+ [cytosol] + L-Arabinose [periplasm]
   Genes: WP_089523713.1

24. L-aspartate transport in via proton symport (periplasm) (ASPt2pp)
   L-Aspartate [periplasm] + H+ [periplasm] => L-Aspartate [cytosol] + H+ [cytosol]
   Genes: WP_089525874.1

25. Butanol transport via proton symport (periplasm) (BTOHt2rpp)
   H+ [periplasm] + Butanol [periplasm] <=> H+ [cytosol] + Butanol [cytosol]

26. Butanesulfonate transport via ABC system (periplasm) (BUTSO3abcpp)
   ATP [cytosol] + H2O [cytosol] + Butanesulfonate [periplasm] => ADP [cytosol] + Butanesulfonate [cytosol] + H+ [cytosol] + Phosphate [cytosol]
   Genes: WP_089525576.1 and WP_089525577.1 and WP_089525578.1

27. Butyrate transport via proton symport, reversible (periplasm) (BUTt2rpp)
   Butyrate (n-C4:0) [periplasm] + H+ [periplasm] <=> Butyrate (n-C4:0) [cytosol] + H+ [cytosol]

28. Benzaldehyde transport in via proton symport (periplasm) (BZALt2pp)
   H+ [periplasm] + Benzaldehyde [periplasm] => H+ [cytosol] + Benzaldehyde [cytosol]

29. Catechol transport via diffusion   periplasm (CATECHOLtpp)
   Catechol [periplasm] <=> Catechol [cytosol]

30. L-Cysteinylglycine (Cys-Gly) transport via ABC system (periplasm) (CGLYabcpp)
   ATP [cytosol] + H2O [cytosol] + Cys-Gly [periplasm] => ADP [cytosol] + Cys-Gly [cytosol] + H+ [cytosol] + Phosphate [cytosol]
   Genes: (WP_089526296.1 and WP_089526297.1 and WP_089526542.1 and WP_089526543.1 and WP_089526544.1) or (WP_089526297.1 and WP_089526542.1 and WP_089526543.1 and WP_089526544.1 and WP_089526854.1)

31. CO2 transporter via diffusion (periplasm) (CO2tpp)
   CO2 [periplasm] <=> CO2 [cytosol]
   Genes: none (spontaneous)

32. Chromate transport via ABC system (periplasm) (CRO4abcpp)
   ATP [cytosol] + H2O [cytosol] + Chromate [periplasm] => ADP [cytosol] + H+ [cytosol] + Phosphate [cytosol] + Chromate [cytosol]
   Genes: WP_089524347.1 and WP_089526699.1 and WP_089526701.1 and WP_089526703.1

33. L-cysteine export via facilitated transport (CYStpp)
   L-Cysteine [cytosol] => L-Cysteine [periplasm]
   Genes: WP_089524171.1

34. D-alanine transport in via proton symport (periplasm) (DALAt2pp)
   D-Alanine [periplasm] + H+ [periplasm] => D-Alanine [cytosol] + H+ [cytosol]
   Genes: WP_089524711.1

35. D-arabinose transport via proton antiport (periplasm) (DARBt3ipp)
   H+ [periplasm] + D Arabinose [cytosol] => H+ [cytosol] + D Arabinose [periplasm]
   Genes: WP_089522568.1 or WP_089523713.1

36. Ethanesulfonate transport via ABC system (periplasm) (ETHSO3abcpp)
   ATP [cytosol] + H2O [cytosol] + Ethanesulfonate [periplasm] => ADP [cytosol] + Ethanesulfonate [cytosol] + H+ [cytosol] + Phosphate [cytosol]
   Genes: WP_089525576.1 and WP_089525577.1 and WP_089525578.1

37. Ethanol reversible transport via diffusion (periplasm) (ETOHtrpp)
   Ethanol [periplasm] <=> Ethanol [cytosol]
   Genes: none (spontaneous)

38. Fatty-acid--CoA ligase (isovalerate transport via vectoral Co-A coupling) (FACOAL50It2pp)
   ATP [cytosol] + CoA [cytosol] + H+ [periplasm] + 3-Methylbutanoic acid [periplasm] => AMP [cytosol] + H+ [cytosol] + Diphosphate [cytosol] + Isovaleryl-CoA [cytosol]

39. Iron (II) transport via ABC system (GTP) (periplasm) (FE2Gabcpp)
   GTP [cytosol] + H2O [cytosol] + Fe2+ [periplasm] => Fe2+ [cytosol] + GDP [cytosol] + H+ [cytosol] + Phosphate [cytosol]
   Genes: WP_089523055.1

40. Iron (III) transport via ABC system (GTP) (periplasm) (FE3Gabcpp)
   GTP [cytosol] + H2O [cytosol] + Fe3+ [periplasm] => Fe3+ [cytosol] + GDP [cytosol] + H+ [cytosol] + Phosphate [cytosol]
   Genes: WP_089523055.1

41. Enterochelin transport (secretion) (FEENTERtpp)
   Enterochelin [cytosol] + H+ [periplasm] => H+ [cytosol] + Enterochelin [periplasm]
   Genes: WP_089524544.1

42. L-galactonate transport via proton symport (periplasm) (GALCTNLt2pp)
   L-Galactonate [periplasm] + H+ [periplasm] => L-Galactonate [cytosol] + H+ [cytosol]

43. D-galacturonate transport via proton symport, reversible (periplasm) (GALURt2rpp)
   D-Galacturonate [periplasm] + H+ [periplasm] <=> D-Galacturonate [cytosol] + H+ [cytosol]
   Genes: WP_089526317.1

44. D-gluconate transport via proton symport, reversible (periplasm) (GLCNt2rpp)
   D-Gluconate [periplasm] + H+ [periplasm] <=> D-Gluconate [cytosol] + H+ [cytosol]
   Genes: WP_089523013.1 or WP_089526579.1

45. D-glucuronate transport via proton symport, reversible (periplasm) (GLCURt2rpp)
   D-Glucuronate [periplasm] + H+ [periplasm] <=> D-Glucuronate [cytosol] + H+ [cytosol]
   Genes: WP_089526317.1

46. L-glutamate transport via proton symport, reversible (periplasm) (GLUt2rpp)
   L-Glutamate [periplasm] + H+ [periplasm] <=> L-Glutamate [cytosol] + H+ [cytosol]
   Genes: WP_089525874.1

47. Glutathione export via ABC system (cytoplasm to periplasm) (GTHRDabc2pp)
   ATP [cytosol] + Reduced glutathione [cytosol] + H2O [cytosol] => ADP [cytosol] + H+ [cytosol] + Phosphate [cytosol] + Reduced glutathione [periplasm]
   Genes: WP_089526957.1

48. H2O transport via diffusion (periplasm) (H2Otpp)
   H2O [periplasm] <=> H2O [cytosol]
   Genes: none (spontaneous)

49. Hydrogen transport diffusion (periplasm) (H2tpp)
   H2 [periplasm] <=> H2 [cytosol]
   Genes: none (spontaneous)

50. Isethionate transport via ABC system (periplasm) (ISETACabcpp)
   ATP [cytosol] + H2O [cytosol] + Isethionic acid [periplasm] => ADP [cytosol] + H+ [cytosol] + Isethionic acid [cytosol] + Phosphate [cytosol]
   Genes: WP_089525576.1 and WP_089525577.1 and WP_089525578.1

51. L-lysine transport via ABC system (periplasm) (LYSabcpp), EC 3.6.3.21
   ATP [cytosol] + H2O [cytosol] + L-Lysine [periplasm] => ADP [cytosol] + H+ [cytosol] + L-Lysine [cytosol] + Phosphate [cytosol]
   Genes: WP_089523017.1 and WP_089523431.1

52. L-lysine transport in via proton symport (periplasm) (LYSt2pp)
   H+ [periplasm] + L-Lysine [periplasm] => H+ [cytosol] + L-Lysine [cytosol]
   Genes: WP_089525731.1

53. Methanol reversible transport via diffusion (periplasm) (MEOHtrpp)
   Methanol [periplasm] <=> Methanol [cytosol]
   Genes: none (spontaneous)

54. Methanesulfonate transport via ABC system (periplasm) (MSO3abcpp)
   ATP [cytosol] + H2O [cytosol] + Methanesulfonate [periplasm] => ADP [cytosol] + H+ [cytosol] + Methanesulfonate [cytosol] + Phosphate [cytosol]
   Genes: WP_089525576.1 and WP_089525577.1 and WP_089525578.1

55. Oxalate:Formate antiporter (periplasm) (OXFOt4pp)
   Formate [cytosol] + Oxalate [periplasm] <=> Oxalate [cytosol] + Formate [periplasm]

56. Phosphatidate transport via ABC system (n-C12:0, periplasm) (PA120abcpp)
   ATP [cytosol] + H2O [cytosol] + 1,2-didodecanoyl-sn-glycerol 3-phosphate [cytosol] => ADP [cytosol] + H+ [cytosol] + Phosphate [cytosol] + 1,2-didodecanoyl-sn-glycerol 3-phosphate [periplasm]
   Genes: WP_089525598.1 or WP_089525904.1

57. Phosphatidate transport via ABC system (n-C14:1, periplasm) (PA141abcpp)
   ATP [cytosol] + H2O [cytosol] + 1,2-ditetradec-7-enoyl-sn-glycerol 3-phosphate [cytosol] => ADP [cytosol] + H+ [cytosol] + Phosphate [cytosol] + 1,2-ditetradec-7-enoyl-sn-glycerol 3-phosphate [periplasm]
   Genes: WP_089525598.1 or WP_089525904.1

58. Phosphatidate transport via ABC system (n-C18:1, periplasm) (PA181abcpp)
   ATP [cytosol] + H2O [cytosol] + 1,2-dioctadec-11-enoyl-sn-glycerol 3-phosphate [cytosol] => ADP [cytosol] + H+ [cytosol] + Phosphate [cytosol] + 1,2-dioctadec-11-enoyl-sn-glycerol 3-phosphate [periplasm]
   Genes: WP_089525598.1 or WP_089525904.1

59. Phenylacetic acid transport via sodium symport MSF (PACt3)
   Sodium [periplasm] + Phenylacetic acid [periplasm] <=> Sodium [cytosol] + Phenylacetic acid [cytosol]

60. Phosphatidylethanolamine transport via ABC system (n-C12:0, periplasm) (PE120abcpp)
   ATP [cytosol] + H2O [cytosol] + Phosphatidylethanolamine (didodecanoyl, n-C12:0) [cytosol] => ADP [cytosol] + H+ [cytosol] + Phosphate [cytosol] + Phosphatidylethanolamine (didodecanoyl, n-C12:0) [periplasm]
   Genes: WP_089524522.1 or WP_089525598.1 or WP_089525904.1

61. Phosphatidylethanolamine transport via ABC system (n-C14:0, periplasm) (PE140abcpp)
   ATP [cytosol] + H2O [cytosol] + Phosphatidylethanolamine (ditetradecanoyl, n-C14:0) [cytosol] => ADP [cytosol] + H+ [cytosol] + Phosphate [cytosol] + Phosphatidylethanolamine (ditetradecanoyl, n-C14:0) [periplasm]
   Genes: WP_089525598.1 or WP_089525904.1

62. Phosphatidylethanolamine transport via ABC system (n-C16:0, periplasm) (PE160abcpp)
   ATP [cytosol] + H2O [cytosol] + Phosphatidylethanolamine (dihexadecanoyl, n-C16:0) [cytosol] => ADP [cytosol] + H+ [cytosol] + Phosphate [cytosol] + Phosphatidylethanolamine (dihexadecanoyl, n-C16:0) [periplasm]
   Genes: WP_089524522.1 or WP_089525598.1 or WP_089525904.1

63. Phosphatidylethanolamine transport via ABC system (n-C18:0, periplasm) (PE180abcpp)
   ATP [cytosol] + H2O [cytosol] + Phosphatidylethanolamine (dioctadecanoyl, n-C18:0) [cytosol] => ADP [cytosol] + H+ [cytosol] + Phosphate [cytosol] + Phosphatidylethanolamine (dioctadecanoyl, n-C18:0) [periplasm]
   Genes: WP_089524522.1 or WP_089525598.1 or WP_089525904.1

64. Phosphatidylethanolamine transport via ABC system (n-C18:1, periplasm) (PE181abcpp)
   ATP [cytosol] + H2O [cytosol] + Phosphatidylethanolamine (dioctadec-11-enoyl, n-C18:1) [cytosol] => ADP [cytosol] + H+ [cytosol] + Phosphate [cytosol] + Phosphatidylethanolamine (dioctadec-11-enoyl, n-C18:1) [periplasm]
   Genes: WP_089524522.1 or WP_089525598.1 or WP_089525904.1

65. Phosphatidylglycerol transport via ABC system (n-C12:0, periplasm) (PG120abcpp)
   ATP [cytosol] + H2O [cytosol] + Phosphatidylglycerol (didodecanoyl, n-C12:0) [cytosol] => ADP [cytosol] + H+ [cytosol] + Phosphate [cytosol] + Phosphatidylglycerol (didodecanoyl, n-C12:0) [periplasm]
   Genes: WP_089525598.1 or WP_089525904.1

66. Phosphatidylglycerol transport via ABC system (n-C18:1, periplasm) (PG181abcpp)
   ATP [cytosol] + H2O [cytosol] + Phosphatidylglycerol (dioctadec-11-enoyl, n-C18:1) [cytosol] => ADP [cytosol] + H+ [cytosol] + Phosphate [cytosol] + Phosphatidylglycerol (dioctadec-11-enoyl, n-C18:1) [periplasm]
   Genes: WP_089525598.1 or WP_089525904.1

67. Phosphatidylglycerophosphate transport via ABC system (n-C12:0, periplasm) (PGP120abcpp)
   ATP [cytosol] + H2O [cytosol] + Phosphatidylglycerophosphate (didodecanoyl, n-C12:0) [cytosol] => ADP [cytosol] + H+ [cytosol] + Phosphate [cytosol] + Phosphatidylglycerophosphate (didodecanoyl, n-C12:0) [periplasm]
   Genes: WP_089524522.1 or WP_089525598.1 or WP_089525904.1

68. Phosphatidylglycerophosphate transport via ABC system (n-C14:0, periplasm) (PGP140abcpp)
   ATP [cytosol] + H2O [cytosol] + Phosphatidylglycerophosphate (ditetradecanoyl, n-C14:0) [cytosol] => ADP [cytosol] + H+ [cytosol] + Phosphate [cytosol] + Phosphatidylglycerophosphate (ditetradecanoyl, n-C14:0) [periplasm]
   Genes: WP_089525598.1 or WP_089525904.1

69. Phosphatidylglycerophosphate transport via ABC system (n-C16:0, periplasm) (PGP160abcpp)
   ATP [cytosol] + H2O [cytosol] + Phosphatidylglycerophosphate (dihexadecanoyl, n-C16:0) [cytosol] => ADP [cytosol] + H+ [cytosol] + Phosphate [cytosol] + Phosphatidylglycerophosphate (dihexadecanoyl, n-C16:0) [periplasm]
   Genes: WP_089524522.1 or WP_089525598.1 or WP_089525904.1

70. Phosphatidylglycerophosphate transport via ABC system (n-C16:1, periplasm) (PGP161abcpp)
   ATP [cytosol] + H2O [cytosol] + Phosphatidylglycerophosphate (dihexadec-9-enoyl, n-C16:1) [cytosol] => ADP [cytosol] + H+ [cytosol] + Phosphate [cytosol] + Phosphatidylglycerophosphate (dihexadec-9-enoyl, n-C16:1) [periplasm]
   Genes: WP_089524522.1 or WP_089525598.1 or WP_089525904.1

71. Phosphatidylglycerophosphate transport via ABC system (n-C18:1, periplasm) (PGP181abcpp)
   ATP [cytosol] + H2O [cytosol] + Phosphatidylglycerophosphate (dioctadec-11-enoyl, n-C18:1) [cytosol] => ADP [cytosol] + H+ [cytosol] + Phosphate [cytosol] + Phosphatidylglycerophosphate (dioctadec-11-enoyl, n-C18:1) [periplasm]
   Genes: WP_089524522.1 or WP_089525598.1 or WP_089525904.1

72. Phosphate transport in via three Na+ symporter (periplasm) (PIt7ipp)
   3 Sodium [periplasm] + Phosphate [periplasm] => 3 Sodium [cytosol] + Phosphate [cytosol]
   Genes: WP_089522694.1

73. H+/Propionate symporter (periplasm) (PPAt2pp)
   H+ [periplasm] + Propionate (n-C3:0) [periplasm] => H+ [cytosol] + Propionate (n-C3:0) [cytosol]

74. L-Prolinylglycine (Pro-Gly) transport via ABC system (periplasm) (PROGLYabcpp)
   ATP [cytosol] + H2O [cytosol] + L-Prolinylglycine [periplasm] => ADP [cytosol] + H+ [cytosol] + Phosphate [cytosol] + L-Prolinylglycine [cytosol]
   Genes: (WP_089526296.1 and WP_089526297.1 and WP_089526542.1 and WP_089526543.1 and WP_089526544.1) or (WP_089526297.1 and WP_089526542.1 and WP_089526543.1 and WP_089526544.1 and WP_089526854.1)

75. Putrescine transport via ABC system (periplasm) (PTRCabcpp), EC 3.6.3.31
   ATP [cytosol] + H2O [cytosol] + Putrescine [periplasm] => ADP [cytosol] + H+ [cytosol] + Phosphate [cytosol] + Putrescine [cytosol]
   Genes: WP_089525603.1

76. D-ribose transport via ABC system (periplasm) (RIBabcpp), EC 3.6.3.17
   ATP [cytosol] + H2O [cytosol] + D-Ribose [periplasm] => ADP [cytosol] + H+ [cytosol] + Phosphate [cytosol] + D-Ribose [cytosol]
   Genes: WP_089523740.1 or (WP_089522574.1 and WP_089523740.1 and WP_089524541.1 and WP_089524581.1)

77. Salicin transport via PEPPyr  periplasm (SALCptspp)
   Phosphoenolpyruvate [cytosol] + Salicin [periplasm] => Pyruvate [cytosol] + Salicin 6-phosphate [cytosol]

78. L-serine via sodium symport (periplasm) (SERt4pp)
   Sodium [periplasm] + L-Serine [periplasm] => Sodium [cytosol] + L-Serine [cytosol]
   Genes: WP_089524757.1

79. Sulfite transport via ABC system (periplasm) (SO3abcpp)
   ATP [cytosol] + H2O [cytosol] + Sulfite [periplasm] => ADP [cytosol] + H+ [cytosol] + Phosphate [cytosol] + Sulfite [cytosol]
   Genes: WP_089524347.1 and WP_089526699.1 and WP_089526701.1 and WP_089526703.1

80. Sulfoacetate transport via ABC system (periplasm) (SULFACabcpp)
   ATP [cytosol] + H2O [cytosol] + Sulfoacetate [periplasm] => ADP [cytosol] + H+ [cytosol] + Phosphate [cytosol] + Sulfoacetate [cytosol]
   Genes: WP_089525576.1 and WP_089525577.1 and WP_089525578.1

81. Taurine transport via ABC system (periplasm) (TAURabcpp), EC 3.6.3.36
   ATP [cytosol] + H2O [cytosol] + Taurine [periplasm] => ADP [cytosol] + H+ [cytosol] + Phosphate [cytosol] + Taurine [cytosol]
   Genes: WP_089525576.1 and WP_089525577.1 and WP_089525578.1

82. L-threonine  via sodium symport (periplasm) (THRt4pp)
   Sodium [periplasm] + L-Threonine [periplasm] => Sodium [cytosol] + L-Threonine [cytosol]
   Genes: WP_089524757.1

83. Uracil transport in via proton symport (periplasm) (URAt2pp)
   H+ [periplasm] + Uracil [periplasm] => H+ [cytosol] + Uracil [cytosol]
   Genes: WP_089526663.1

84. L-valine reversible transport via proton symport (periplasm) (VALt2rpp)
   H+ [periplasm] + L-Valine [periplasm] <=> H+ [cytosol] + L-Valine [cytosol]

85. L-arginine transport via ABC system (periplasm) (ARGabcpp), EC 3.6.3.21
   ATP [cytosol] + H2O [cytosol] + L-Arginine [periplasm] => ADP [cytosol] + L-Arginine [cytosol] + H+ [cytosol] + Phosphate [cytosol]
   Genes: WP_089523017.1 and WP_089523431.1

86. L-arginine transport out via proton antiport (cytoplasm to periplasm) (ARGt3pp)
   L-Arginine [cytosol] + H+ [periplasm] => H+ [cytosol] + L-Arginine [periplasm]

87. Lactose transport via proton aniport (periplasm) (LCTSt3ipp)
   Lactose [cytosol] + H+ [periplasm] => H+ [cytosol] + Lactose [periplasm]
   Genes: WP_089523713.1

88. Lactose transport via proton symport (periplasm) (LCTStpp)
   H+ [periplasm] + Lactose [periplasm] <=> H+ [cytosol] + Lactose [cytosol]

89. Melibiose transport in via symport (periplasm) (MELIBt2pp)
   H+ [periplasm] + Melibiose [periplasm] => H+ [cytosol] + Melibiose [cytosol]
   Genes: WP_089525146.1

90. Melibiose transport in via antiport (periplasm) (MELIBt3ipp)
   Melibiose [cytosol] + H+ [periplasm] => H+ [cytosol] + Melibiose [periplasm]
   Genes: WP_089523713.1